# Pantothenate and CoA biosynthesis - Streptomyces sp. NL15-2K
KEGG pathway kbu00770
Organism: Streptomyces sp. NL15-2K (Prokaryotes > Bacteria > Actinomycetota > Streptomyces)
The steps and any description are KEGG's general ones. This genome's genes are matched to them by orthology.
Class: Metabolism > Metabolism of cofactors and vitamins

Pantothenate biosynthesis, valine/L-aspartate => pantothenate (module M00119, complete in this genome)
1) L-Valine <=> 3-Methyl-2-oxobutanoic acid. L-Valine + 2-Oxoglutarate <=> 3-Methyl-2-oxobutanoic acid + L-Glutamate (R01214, EC 2.6.1.42). Catalysed by branched-chain amino acid aminotransferase: Q4V64_09465, Q4V64_37355.
2) 3-Methyl-2-oxobutanoic acid => 2-Dehydropantoate. 5,10-Methylenetetrahydrofolate + 3-Methyl-2-oxobutanoic acid + H2O <=> Tetrahydrofolate + 2-Dehydropantoate (R01226, EC 2.1.2.11). Catalysed by 3-methyl-2-oxobutanoate hydroxymethyltransferase: panB (Q4V64_13895).
3) 2-Dehydropantoate <=> (R)-Pantoate. (R)-Pantoate + NADP+ <=> 2-Dehydropantoate + NADPH + H+ (R02472, EC 1.1.1.169). Catalysed by 2-dehydropantoate 2-reductase: Q4V64_01390, Q4V64_14915, Q4V64_45995.
4) New starting compound: L-Aspartate => beta-Alanine. L-Aspartate <=> beta-Alanine + CO2 (R00489, EC 4.1.1.11). Catalysed by aspartate 1-decarboxylase: panD (Q4V64_05545).
5) (R)-Pantoate + beta-Alanine => Pantothenate. ATP + (R)-Pantoate + beta-Alanine <=> AMP + Diphosphate + Pantothenate (R02473, EC 6.3.2.1). Catalysed by pantoate--beta-alanine ligase: panC (Q4V64_29750).

Coenzyme A biosynthesis, pantothenate => CoA (module M00120, complete in this genome)
1) Pantothenate => D-4'-Phosphopantothenate. ATP + Pantothenate <=> ADP + D-4'-Phosphopantothenate (R03018, EC 2.7.1.33). Catalysed by type I pantothenate kinase: coaA (Q4V64_31385); type III pantothenate kinase: Q4V64_29765.
2) D-4'-Phosphopantothenate => (R)-4'-Phosphopantothenoyl-L-cysteine. CTP + D-4'-Phosphopantothenate + L-Cysteine <=> CMP + Diphosphate + (R)-4'-Phosphopantothenoyl-L-cysteine (R04231, EC 6.3.2.5). Catalysed by phosphopantothenoylcysteine decarboxylase / phosphopantothenate---cysteine ligase: coaBC (Q4V64_09060).
3) (R)-4'-Phosphopantothenoyl-L-cysteine => Pantetheine 4'-phosphate. (R)-4'-Phosphopantothenoyl-L-cysteine <=> Pantetheine 4'-phosphate + CO2 (R03269, EC 4.1.1.36). Catalysed by phosphopantothenoylcysteine decarboxylase / phosphopantothenate---cysteine ligase: coaBC.
4) Pantetheine 4'-phosphate <=> Dephospho-CoA. ATP + Pantetheine 4'-phosphate <=> Diphosphate + Dephospho-CoA (R03035, EC 2.7.7.3). Catalysed by pantetheine-phosphate adenylyltransferase: coaD (Q4V64_37640).
5) Dephospho-CoA => CoA. ATP + Dephospho-CoA <=> ADP + CoA (R00130, EC 2.7.1.24). Catalysed by dephospho-CoA kinase: coaE (Q4V64_12505).

Further reactions
* 3-Aminopropanal => beta-Alanine. 3-Aminopropanal + NAD+ + H2O <=> beta-Alanine + NADH + H+ (R00904, EC 1.2.1.3). Catalysed by aldehyde dehydrogenase (NAD+): Q4V64_06150, Q4V64_06290, Q4V64_10535, Q4V64_14375, Q4V64_14705, Q4V64_29530, Q4V64_32880, Q4V64_44985, Q4V64_51135, Q4V64_51460.
* CoA + Apo-[acyl-carrier protein] => Acyl-carrier protein + Adenosine 3',5'-bisphosphate. CoA + Apo-[acyl-carrier protein] <=> Adenosine 3',5'-bisphosphate + Acyl-carrier protein (R01625, EC 2.7.8.7, 2.7.8.-). Catalysed by holo-[acyl-carrier protein] synthase: Q4V64_31435; 4'-phosphopantetheinyl transferase: Q4V64_22365, Q4V64_39285, Q4V64_42675, Q4V64_47740.
* Pyruvate => (S)-2-Acetolactate. (S)-2-Acetolactate + CO2 <=> 2 Pyruvate (R00226, EC 2.2.1.6). Catalysed by acetolactate synthase I/II/III large subunit: Q4V64_18350, Q4V64_37250; acetolactate synthase I/III small subunit: ilvN (Q4V64_37255).
* (S)-2-Acetolactate => (R)-2,3-Dihydroxy-3-methylbutanoate. (R)-2,3-Dihydroxy-3-methylbutanoate + NADP+ <=> (S)-2-Acetolactate + NADPH + H+ (R04439, EC 1.1.1.86). Catalysed by ketol-acid reductoisomerase: ilvC (Q4V64_37260).
* (R)-2,3-Dihydroxy-3-methylbutanoate => 3-Methyl-2-oxobutanoic acid. (R)-2,3-Dihydroxy-3-methylbutanoate <=> 3-Methyl-2-oxobutanoic acid + H2O (R04441, EC 4.2.1.9). Catalysed by dihydroxy-acid dehydratase: ilvD (Q4V64_29920).
* 5,6-Dihydrouracil => 3-Ureidopropionate. 5,6-Dihydrouracil + H2O <=> 3-Ureidopropionate (R02269, EC 3.5.2.2). Catalysed by dihydropyrimidinase: hydA (Q4V64_44125).
* 3-Ureidopropionate => beta-Alanine. 3-Ureidopropionate + H2O <=> beta-Alanine + CO2 + Ammonia (R00905, EC 3.5.1.6). Catalysed by beta-ureidopropionase: Q4V64_44105, Q4V64_44120; beta-ureidopropionase / N-carbamoyl-L-amino-acid hydrolase: Q4V64_20485.
* Pantetheine => Pantetheine 4'-phosphate. ATP + Pantetheine <=> ADP + Pantetheine 4'-phosphate (R02971, EC 2.7.1.33). Catalysed by type I pantothenate kinase: coaA; type III pantothenate kinase: Q4V64_29765.
* N-((R)-Pantothenoyl)-L-cysteine => (R)-4'-Phosphopantothenoyl-L-cysteine. ATP + N-((R)-Pantothenoyl)-L-cysteine <=> ADP + (R)-4'-Phosphopantothenoyl-L-cysteine (R04391, EC 2.7.1.33). Catalysed by type I pantothenate kinase: coaA; type III pantothenate kinase: Q4V64_29765.

Compounds on the reference map, across all species
CoA; Pyruvate; L-Aspartate; Adenosine 3',5'-bisphosphate; L-Cysteine; beta-Alanine; Uracil; 3-Methyl-2-oxobutanoic acid; L-Valine; Acyl-carrier protein; 5,6-Dihydrouracil; (R)-Pantoate; Spermine; Pantetheine; Pantothenate; Dephospho-CoA; 2-Dehydropantoate; (R)-4-Dehydropantoate; (R)-3,3-Dimethylmalate; Pantetheine 4'-phosphate; 3-Ureidopropionate; D-4'-Phosphopantothenate; Apo-[acyl-carrier protein]; N-((R)-Pantothenoyl)-L-cysteine; (R)-2,3-Dihydroxy-3-methylbutanoate; (R)-4'-Phosphopantothenoyl-L-cysteine; 3-Aminopropanal; Pantothenol; (S)-2-Acetolactate; (R)-4-Phosphopantoate

Modules complete in this genome
* Valine/isoleucine biosynthesis, pyruvate => valine / 2-oxobutanoate => isoleucine (M00019)
* Pantothenate biosynthesis, valine/L-aspartate => pantothenate (M00119)
* Coenzyme A biosynthesis, pantothenate => CoA (M00120)

Related pathways
* Glycolysis / Gluconeogenesis; Pyrimidine metabolism; Alanine, aspartate and glutamate metabolism; Cysteine and methionine metabolism; Arginine and proline metabolism; beta-Alanine metabolism; Propanoate metabolism
